UDP-alpha-D-glucuronate biosynthesis in Knoellia remsis

Class: Nucleotide-sugar biosynthesis. Proteins placed by automatic annotation (unreviewed entries).

Sub-pathway: UDP-alpha-D-glucuronate from UDP-alpha-D-glucose
Step 1 of 1: UDP-glucose 6-dehydrogenase (EC 1.1.1.22). Genes: BCF74_10862 (A0A2T0UQD3)
  UDP-alpha-D-glucose + 2 NAD(+) + H2O = UDP-alpha-D-glucuronate + 2 NADH + 3 H(+) [RHEA:23596]
